L-lysine biosynthesis via DAP pathway in Roseobacter cerasinus

Class: Amino-acid biosynthesis. Proteins placed by automatic annotation (unreviewed entries).

Sub-pathway: (S)-tetrahydrodipicolinate from L-aspartate
Step 1 of 4: aspartate kinase (EC 2.7.2.4). Genes: So717_32970 (A0A640VVB8)
  L-aspartate + ATP = 4-phospho-L-aspartate + ADP [RHEA:23776]
Step 2 of 4: aspartate-semialdehyde dehydrogenase (EC 1.2.1.11). Genes: asd (So717_09690, A0A640VSM1)
  L-aspartate 4-semialdehyde + phosphate + NADP(+) = 4-phospho-L-aspartate + NADPH + H(+) [RHEA:24284]
Step 3 of 4: 4-hydroxy-tetrahydrodipicolinate synthase (EC 4.3.3.7). Genes: dapA (So717_06960, A0A640VKX3)
  L-aspartate 4-semialdehyde + pyruvate = (2S,4S)-4-hydroxy-2,3,4,5-tetrahydrodipicolinate + H2O + H(+) [RHEA:34171]
Step 4 of 4: 4-hydroxy-tetrahydrodipicolinate reductase (EC 1.17.1.8). Genes: dapB (So717_08900, A0A640VN26)
  (S)-2,3,4,5-tetrahydrodipicolinate + NADP(+) + H2O = (2S,4S)-4-hydroxy-2,3,4,5-tetrahydrodipicolinate + NADPH + H(+) [RHEA:35331]
  (S)-2,3,4,5-tetrahydrodipicolinate + NAD(+) + H2O = (2S,4S)-4-hydroxy-2,3,4,5-tetrahydrodipicolinate + NADH + H(+) [RHEA:35323]

Sub-pathway: L-lysine from DL-2,6-diaminopimelate
Step 1 of 1: diaminopimelate decarboxylase (EC 4.1.1.20). Genes: lysA (So717_06020, A0A640VL85)
  meso-2,6-diaminopimelate + H(+) = L-lysine + CO2 [RHEA:15101]

Sub-pathway: LL-2,6-diaminopimelate from (S)-tetrahydrodipicolinate (succinylase route)
Step 1 of 3: 2,3,4,5-tetrahydropyridine-2,6-dicarboxylate N-succinyltransferase (EC 2.3.1.117). Genes: dapD (So717_12760, A0A640VMP7)
  (S)-2,3,4,5-tetrahydrodipicolinate + succinyl-CoA + H2O = (S)-2-succinylamino-6-oxoheptanedioate + CoA [RHEA:17325]
Step 3 of 3: succinyl-diaminopimelate desuccinylase (EC 3.5.1.18). Genes: dapE (So717_12790, A0A640VTH0)
  N-succinyl-(2S,6S)-2,6-diaminopimelate + H2O = (2S,6S)-2,6-diaminopimelate + succinate [RHEA:22608]
